Organism: Paenibacillus solani. Proteins placed by automatic annotation (unreviewed entries).

Member: D-alanine--D-alanine ligase (EC 6.3.2.4). Genes: ddl (AM231_23975, A0A0M1N4N6), ddl (AM231_16085, A0A0M1P7W8)
  2 D-alanine + ATP = D-alanyl-D-alanine + ADP + phosphate + H(+) [RHEA:11224]
Member: UDP-N-acetylmuramate dehydrogenase (EC 1.3.1.98). Genes: murB (AM231_04205, A0A0M1P302), murB (AM231_12300, A0A0M1P760)
  UDP-N-acetyl-alpha-D-muramate + NADP(+) = UDP-N-acetyl-3-O-(1-carboxyvinyl)-alpha-D-glucosamine + NADPH + H(+) [RHEA:12248]
Member: glutamate racemase (EC 5.1.1.3). Genes: murI (AM231_14315, A0A0M1P783), murI (AM231_15975, A0A0M1P7L9)
  L-glutamate = D-glutamate [RHEA:12813]
Member: UDP-N-acetylmuramoyl-L-alanine--D-glutamate ligase (EC 6.3.2.9). Genes: murD (AM231_04190, A0A0M1P1U3)
  UDP-N-acetyl-alpha-D-muramoyl-L-alanine + D-glutamate + ATP = UDP-N-acetyl-alpha-D-muramoyl-L-alanyl-D-glutamate + ADP + phosphate + H(+) [RHEA:16429]
Member: UDP-N-acetylglucosamine 1-carboxyvinyltransferase (EC 2.5.1.7). Genes: murA (AM231_24160, A0A0M1N1B6), murA (AM231_26935, A0A0M1N2J1), murA (AM231_04210, A0A0M1P2D1)
  phosphoenolpyruvate + UDP-N-acetyl-alpha-D-glucosamine = UDP-N-acetyl-3-O-(1-carboxyvinyl)-alpha-D-glucosamine + phosphate [RHEA:18681]
Member: UDP-N-acetylmuramate--L-alanine ligase (EC 6.3.2.8). Genes: murC (AM231_02920, A0A0M1P2A1)
  UDP-N-acetyl-alpha-D-muramate + L-alanine + ATP = UDP-N-acetyl-alpha-D-muramoyl-L-alanine + ADP + phosphate + H(+) [RHEA:23372]
Member: UDP-N-acetylmuramoyl-L-alanyl-D-glutamate--2,6-diaminopimelate ligase (EC 6.3.2.13). Genes: murE (AM231_04175, A0A0M1P1Q8)
  UDP-N-acetyl-alpha-D-muramoyl-L-alanyl-D-glutamate + meso-2,6-diaminopimelate + ATP = UDP-N-acetyl-alpha-D-muramoyl-L-alanyl-gamma-D-glutamyl-meso-2,6-diaminopimelate + ADP + phosphate + H(+) [RHEA:23676]
Member: UDP-N-acetylmuramoyl-tripeptide--D-alanyl-D-alanine ligase (EC 6.3.2.10). Genes: murF (AM231_04180, A0A0M1P2Z7)
  D-alanyl-D-alanine + UDP-N-acetyl-alpha-D-muramoyl-L-alanyl-gamma-D-glutamyl-meso-2,6-diaminopimelate + ATP = UDP-N-acetyl-alpha-D-muramoyl-L-alanyl-gamma-D-glutamyl-meso-2,6-diaminopimeloyl-D-alanyl-D-alanine + ADP + phosphate + H(+) [RHEA:28374]
Member: phospho-N-acetylmuramoyl-pentapeptide-transferase (EC 2.7.8.13). Genes: mraY (AM231_04185, A0A0M1P2C7), mraY (AM231_07530, A0A0M1P4R4)
  UDP-N-acetyl-alpha-D-muramoyl-L-alanyl-gamma-D-glutamyl-meso-2,6-diaminopimeloyl-D-alanyl-D-alanine + di-trans,octa-cis-undecaprenyl phosphate = di-trans,octa-cis-undecaprenyl diphospho-N-acetyl-alpha-D-muramoyl-L-alanyl-D-glutamyl-meso-2,6-diaminopimeloyl-D-alanyl-D-alanine + UMP [RHEA:28386]
Member: undecaprenyldiphospho-muramoylpentapeptide beta-N-acetylglucosaminyltransferase (EC 2.4.1.227). Genes: murG (AM231_04200, A0A0M1P1R2)
  di-trans,octa-cis-undecaprenyl diphospho-N-acetyl-alpha-D-muramoyl-L-alanyl-D-glutamyl-meso-2,6-diaminopimeloyl-D-alanyl-D-alanine + UDP-N-acetyl-alpha-D-glucosamine = di-trans,octa-cis-undecaprenyl diphospho-[N-acetyl-alpha-D-glucosaminyl-(1->4)]-N-acetyl-alpha-D-muramoyl-L-alanyl-D-glutamyl-meso-2,6-diaminopimeloyl-D-alanyl-D-alanine + UDP + H(+) [RHEA:31227]
Other members. Genes: AM231_24355 (A0A0M1N188), AM231_04445 (A0A0M1P1U4), AM231_05575 (A0A0M1P2Q8), murE (AM231_12155, A0A0M1P5P8), amj (AM231_13825, A0A0M1P6J8), AM231_15755 (A0A0M1P7J1), AM231_04505 (A0A0M1P806)

Pathway: peptidoglycan biosynthesis (cell wall biogenesis) in Paenibacillus solani.
